L-histidine degradation into L-glutamate in Arthrobacter alpinus

Class: Amino-acid degradation. Proteins placed by automatic annotation (unreviewed entries).

Sub-pathway: N-formimidoyl-L-glutamate from L-histidine
Step 1 of 3: histidine ammonia-lyase (EC 4.3.1.3). Genes: AOC05_16580 (A0A0M5M292)
  L-histidine = trans-urocanate + NH4(+) [RHEA:21232]
Step 2 of 3: urocanate hydratase (EC 4.2.1.49). Genes: hutU (AOC05_09475, A0A0M3UGB9)
  4-imidazolone-5-propanoate = trans-urocanate + H2O [RHEA:13101]
Step 3 of 3: imidazolonepropionase (EC 3.5.2.7). Genes: hutI (AOC05_03280, A0A0M4QNP3)
  4-imidazolone-5-propanoate + H2O = N-formimidoyl-L-glutamate [RHEA:23660]

Sub-pathway: L-glutamate from N-formimidoyl-L-glutamate (hydrolase route)
Step 1 of 1: formimidoylglutamase (EC 3.5.3.8). Genes: hutG (AOC05_16610, A0A0M3UHE6)
  N-formimidoyl-L-glutamate + H2O = formamide + L-glutamate [RHEA:22492]
